L-valine biosynthesis in Massarina eburnea CBS 473.64

Class: Amino-acid biosynthesis. Proteins placed by automatic annotation (unreviewed entries).

Sub-pathway: L-valine from pyruvate
Step 1 of 4: acetolactate synthase (EC 2.2.1.6). Genes: P280DRAFT_476853 (A0A6A6SAQ7)
  2 pyruvate + H(+) = (2S)-2-acetolactate + CO2 [RHEA:25249]
Step 2 of 4: ketol-acid reductoisomerase (NADP(+)) (EC 1.1.1.86); ketol-acid reductoisomerase [NAD(P)(+)] (EC 1.1.1.383). Genes: P280DRAFT_473815 (A0A6A6RLM3)
  (2R)-2,3-dihydroxy-3-methylbutanoate + NADP(+) = (2S)-2-acetolactate + NADPH + H(+) [RHEA:22068]
  (2R,3R)-2,3-dihydroxy-3-methylpentanoate + NADP(+) = (S)-2-ethyl-2-hydroxy-3-oxobutanoate + NADPH + H(+) [RHEA:13493]
Step 3 of 4: dihydroxy-acid dehydratase (EC 4.2.1.9). Genes: P280DRAFT_468812 (A0A6A6S3Z2), P280DRAFT_545956 (A0A6A6SE71)
  (2R)-2,3-dihydroxy-3-methylbutanoate = 3-methyl-2-oxobutanoate + H2O [RHEA:24809]
  (2R,3R)-2,3-dihydroxy-3-methylpentanoate = (S)-3-methyl-2-oxopentanoate + H2O [RHEA:27694]

Not placed at a step:
Other members. Genes: P280DRAFT_467731 (A0A6A6S434)
